AGORA2 Prevotella brevis ATCC 19188: Fatty acid oxidation
Organism: Prevotella brevis ATCC 19188
6 reactions and 5 genes.
Reactions are grouped by the subsystem they have in other AGORA2 strains.

1. Acetyl Coenzyme A Carboxylase, EC 6.4.1.2
   Acetyl-CoA + ATP + Bicarbonate => ADP + H+ + Malonyl-CoA + phosphate  (cytoplasm)
   Genes: g.242253.CDS.2456

2. Malonyl Coenzyme A-Acp Transacylase, EC 2.3.1.85
   acyl carrier protein + Malonyl-CoA <=> CoA + Malonyl-[acyl-carrier protein]  (cytoplasm)
   Genes: g.242253.CDS.2581

3. Acetyl Coenzyme A Acp Transacylase, EC 2.3.1.38
   acyl carrier protein + Acetyl-CoA <=> Acetyl-ACP + CoA  (cytoplasm)
   Genes: g.242253.CDS.208 and g.242253.CDS.1211

4. fatty-acid-CoA thioesterase (hexadecanoate), EC 3.1.2.2, 3.1.2.22
   H2O + Palmitoyl-CoA (n-C16:0CoA) => CoA + H+ + Hexadecanoate (n-C16:0)  (cytoplasm)
   Genes: g.242253.CDS.2547

5. fatty-acid-CoA thioesterase (octadecanoate), EC 3.1.2.2
   H2O + Stearoyl-CoA (n-C18:0CoA) => CoA + H+ + octadecanoate (n-C18:0)  (cytoplasm)
   Genes: g.242253.CDS.2547

6. fatty-acid-CoA thioesterase (octadecenoate)
   H2O + Octadecenoyl-CoA (n-C18:1CoA) => CoA + H+ + octadecenoate (n-C18:1)  (cytoplasm)
   Genes: g.242253.CDS.2547